# Ppp1ca
Organism: Rattus norvegicus (translated from human by orthology)
Modification: phosphorylation
Protein name: Serine/threonine-protein phosphatase PP1-alpha catalytic subunit

Substrates and sites (the sources may list a subunit or partner of the modifying enzyme):
Akt1: Thr450 [SIGNOR; PMID 20186153]; Ser473 [SIGNOR; PMID 14633703]
Cad: Ser1406 [SIGNOR; PMID 4092695]
Casp2: Ser164 [SIGNOR; PMID 19531356]
Cryab: Ser59 [KEA; PMID 16928191]
Nos3: Thr494 [SIGNOR; PMID 19036824]
Ppp1r1a: Ser6 [KEA; PMID 18190909]; Thr35 [KEA; PMID 11278334]; Ser67 [KEA; PMID 14966518]
Prkcb: Thr641 [KEA; PMID 18088087]; Ser660 [KEA; PMID 18071308]
Ptpn7: Ser44 [KEA; PMID 14613483]
Raf1: Ser259 [SIGNOR; PMID 16630891]
Stat3: Ser727 [SIGNOR; PMID 19440292]
Tp53: Ser15 [SIGNOR; PMID 16501611]; Ser39 [SIGNOR; PMID 16501611]